Protein modification > lipidation > Cys-linked prenylation > farnesylcysteine recycling > farnesol dehydrogenase (FLDH)
Cucumis sativus, MapMan bin assignment (MapMan store resource 536)

Identifier: 18.3.2.2.2
Parent bin: Protein modification > lipidation > Cys-linked prenylation > farnesylcysteine recycling

Genes assigned to this bin (1):
- csav3_4g034210
